Lipoprotein biosynthesis (diacylglyceryl transfer) in Rubellimicrobium roseum

Class: Protein modification. Proteins placed by automatic annotation (unreviewed entries).

Member: phosphatidylglycerol--prolipoprotein diacylglyceryl transferase (EC 2.5.1.145). Genes: lgt (FHG71_00550, A0A5C4NJ73)
  L-cysteinyl-[prolipoprotein] + a 1,2-diacyl-sn-glycero-3-phospho-(1'-sn-glycerol) = an S-1,2-diacyl-sn-glyceryl-L-cysteinyl-[prolipoprotein] + sn-glycerol 1-phosphate + H(+) [RHEA:56712]
